# Carubv10009023m.g targets

Organism: Capsella rubella
Source: PlantRegMap
Method: promoter scan with the factor's binding motif, no further support

Genes with the motif in their promoter (1242):
Carubv10028110m.g, Carubv10017752m.g, Carubv10023037m.g, Carubv10023503m.g, Carubv10023842m.g, Carubv10010475m.g, Carubv10027842m.g, Carubv10013786m.g, Carubv10026469m.g, Carubv10007785m.g, Carubv10013256m.g, Carubv10016266m.g, Carubv10010432m.g, Carubv10017799m.g, Carubv10018163m.g, Carubv10024247m.g, Carubv10019847m.g, Carubv10002903m.g, Carubv10028484m.g, Carubv10024687m.g, Carubv10014206m.g, Carubv10001889m.g, Carubv10023223m.g, Carubv10009572m.g, Carubv10018380m.g,
Carubv10019702m.g, Carubv10004765m.g, Carubv10008631m.g, Carubv10019204m.g, Carubv10023432m.g, Carubv10014664m.g, Carubv10007224m.g, Carubv10000502m.g, Carubv10003702m.g, Carubv10013684m.g, Carubv10028209m.g, Carubv10018427m.g, Carubv10018075m.g, Carubv10000556m.g, Carubv10017767m.g, Carubv10009775m.g, Carubv10019749m.g, Carubv10022737m.g, Carubv10028300m.g, Carubv10027414m.g, Carubv10000037m.g, Carubv10017963m.g, Carubv10024719m.g, Carubv10013226m.g, Carubv10018279m.g,
Carubv10009179m.g, Carubv10008859m.g, Carubv10011980m.g, Carubv10019030m.g, Carubv10005978m.g, Carubv10022984m.g, Carubv10008828m.g, Carubv10028474m.g, Carubv10027066m.g, Carubv10014215m.g, Carubv10028472m.g, Carubv10003125m.g, Carubv10009057m.g, Carubv10003396m.g, Carubv10027131m.g, Carubv10019088m.g, Carubv10021315m.g, Carubv10000197m.g, Carubv10002753m.g, Carubv10014670m.g, Carubv10000072m.g, Carubv10003437m.g, Carubv10019873m.g, Carubv10004054m.g, Carubv10023387m.g,
Carubv10025521m.g, Carubv10016119m.g, Carubv10001600m.g, Carubv10023418m.g, Carubv10022591m.g, Carubv10020377m.g, Carubv10022047m.g, Carubv10004094m.g, Carubv10025132m.g, Carubv10007827m.g, Carubv10017335m.g, Carubv10019293m.g, Carubv10009487m.g, Carubv10010478m.g, Carubv10010805m.g, Carubv10020563m.g, Carubv10021333m.g, Carubv10018629m.g, Carubv10003921m.g, Carubv10017673m.g, Carubv10009227m.g, Carubv10018259m.g, Carubv10006878m.g, Carubv10013457m.g, Carubv10021956m.g,
Carubv10004284m.g, Carubv10008176m.g, Carubv10018872m.g, Carubv10018717m.g, Carubv10000828m.g, Carubv10027638m.g, Carubv10026338m.g, Carubv10022434m.g, Carubv10026230m.g, Carubv10026613m.g, Carubv10006674m.g, Carubv10006879m.g, Carubv10026733m.g, Carubv10014704m.g, Carubv10006523m.g, Carubv10014707m.g, Carubv10013342m.g, Carubv10022714m.g, Carubv10001452m.g, Carubv10007044m.g, Carubv10028547m.g, Carubv10012512m.g, Carubv10026480m.g, Carubv10005507m.g, Carubv10026746m.g,
Carubv10013246m.g, Carubv10020656m.g, Carubv10009116m.g, Carubv10008901m.g, Carubv10027865m.g, Carubv10016548m.g, Carubv10016865m.g, Carubv10024579m.g, Carubv10028000m.g, Carubv10005750m.g, Carubv10001373m.g, Carubv10008580m.g, Carubv10019258m.g, Carubv10026023m.g, Carubv10019499m.g, Carubv10020449m.g, Carubv10001543m.g, Carubv10008493m.g, Carubv10018212m.g, Carubv10025234m.g, Carubv10027713m.g, Carubv10025757m.g, Carubv10014569m.g, Carubv10021430m.g, Carubv10025839m.g,
Carubv10013851m.g, Carubv10022652m.g, Carubv10025891m.g, Carubv10016238m.g, Carubv10008767m.g, Carubv10022870m.g, Carubv10017038m.g, Carubv10020134m.g, Carubv10003844m.g, Carubv10000460m.g, Carubv10022622m.g, Carubv10011739m.g, Carubv10015990m.g, Carubv10012585m.g, Carubv10000657m.g, Carubv10020043m.g, Carubv10024004m.g, Carubv10017271m.g, Carubv10023676m.g, Carubv10020331m.g, Carubv10013208m.g, Carubv10025042m.g, Carubv10024234m.g, Carubv10022278m.g, Carubv10025396m.g,
Carubv10007298m.g, Carubv10017162m.g, Carubv10014584m.g, Carubv10005846m.g, Carubv10013496m.g, Carubv10022175m.g, Carubv10019501m.g, Carubv10016966m.g, Carubv10010044m.g, Carubv10017419m.g, Carubv10001574m.g, Carubv10012378m.g, Carubv10023118m.g, Carubv10028131m.g, Carubv10023550m.g, Carubv10000868m.g, Carubv10015802m.g, Carubv10017779m.g, Carubv10018992m.g, Carubv10003969m.g, Carubv10007030m.g, Carubv10009681m.g, Carubv10023561m.g, Carubv10012646m.g, Carubv10018921m.g,
Carubv10015786m.g, Carubv10012235m.g, Carubv10015661m.g, Carubv10012049m.g, Carubv10019504m.g, Carubv10015266m.g, Carubv10016693m.g, Carubv10028382m.g, Carubv10013271m.g, Carubv10027090m.g, Carubv10005197m.g, Carubv10002113m.g, Carubv10002121m.g, Carubv10026814m.g, Carubv10009077m.g, Carubv10016162m.g, Carubv10015137m.g, Carubv10016772m.g, Carubv10003045m.g, Carubv10002171m.g, Carubv10012552m.g, Carubv10017380m.g, Carubv10021721m.g, Carubv10026750m.g, Carubv10023742m.g,
Carubv10028457m.g, Carubv10001182m.g, Carubv10025323m.g, Carubv10026715m.g, Carubv10003005m.g, Carubv10000075m.g, Carubv10000560m.g, Carubv10001604m.g, Carubv10026602m.g, Carubv10006547m.g, Carubv10008745m.g, Carubv10000633m.g, Carubv10017499m.g, Carubv10027750m.g, Carubv10006623m.g, Carubv10001043m.g, Carubv10028311m.g, Carubv10005911m.g, Carubv10023506m.g, Carubv10025742m.g, Carubv10021112m.g, Carubv10021968m.g, Carubv10013585m.g, Carubv10011828m.g, Carubv10005366m.g,
Carubv10007152m.g, Carubv10000481m.g, Carubv10020071m.g, Carubv10009940m.g, Carubv10011770m.g, Carubv10018900m.g, Carubv10015238m.g, Carubv10011925m.g, Carubv10008726m.g, Carubv10023597m.g, Carubv10014401m.g, Carubv10028163m.g, Carubv10000392m.g, Carubv10004100m.g, Carubv10027662m.g, Carubv10026128m.g, Carubv10025797m.g, Carubv10013729m.g, Carubv10009512m.g, Carubv10004566m.g, Carubv10027181m.g, Carubv10004470m.g, Carubv10003764m.g, Carubv10013664m.g, Carubv10028282m.g,
Carubv10009645m.g, Carubv10014040m.g, Carubv10025227m.g, Carubv10006812m.g, Carubv10009531m.g, Carubv10012902m.g, Carubv10007199m.g, Carubv10001062m.g, Carubv10005808m.g, Carubv10028108m.g, Carubv10008283m.g, Carubv10008895m.g, Carubv10019494m.g, Carubv10027457m.g, Carubv10019201m.g, Carubv10017305m.g, Carubv10014025m.g, Carubv10014755m.g, Carubv10018688m.g, Carubv10027655m.g, Carubv10001998m.g, Carubv10020640m.g, Carubv10007164m.g, Carubv10013975m.g, Carubv10005028m.g,
Carubv10003056m.g, Carubv10022617m.g, Carubv10010164m.g, Carubv10011969m.g, Carubv10005663m.g, Carubv10005108m.g, Carubv10001015m.g, Carubv10026681m.g, Carubv10018930m.g, Carubv10013683m.g, Carubv10005731m.g, Carubv10022554m.g, Carubv10013201m.g, Carubv10014409m.g, Carubv10015396m.g, Carubv10012888m.g, Carubv10000022m.g, Carubv10027311m.g, Carubv10001030m.g, Carubv10013743m.g, Carubv10020174m.g, Carubv10003477m.g, Carubv10012725m.g, Carubv10010322m.g, Carubv10004412m.g,
Carubv10018103m.g, Carubv10011355m.g, Carubv10008472m.g, Carubv10004643m.g, Carubv10027237m.g, Carubv10003646m.g, Carubv10002763m.g, Carubv10024689m.g, Carubv10009382m.g, Carubv10013104m.g, Carubv10015220m.g, Carubv10013838m.g, Carubv10014252m.g, Carubv10017755m.g, Carubv10028476m.g, Carubv10002742m.g, Carubv10007541m.g, Carubv10021114m.g, Carubv10019661m.g, Carubv10027878m.g, Carubv10002691m.g, Carubv10019771m.g, Carubv10011636m.g, Carubv10019487m.g, Carubv10013035m.g,
Carubv10023552m.g, Carubv10003438m.g, Carubv10000606m.g, Carubv10004632m.g, Carubv10001145m.g, Carubv10027596m.g, Carubv10014879m.g, Carubv10007837m.g, Carubv10019885m.g, Carubv10026224m.g, Carubv10014599m.g, Carubv10022394m.g, Carubv10011559m.g, Carubv10020582m.g, Carubv10017228m.g, Carubv10021608m.g, Carubv10004909m.g, Carubv10015692m.g, Carubv10002004m.g, Carubv10024611m.g, Carubv10007732m.g, Carubv10017860m.g, Carubv10005631m.g, Carubv10006106m.g, Carubv10004951m.g,
Carubv10016302m.g, Carubv10007705m.g, Carubv10020177m.g, Carubv10019455m.g, Carubv10013730m.g, Carubv10019650m.g, Carubv10021356m.g, Carubv10024082m.g, Carubv10027963m.g, Carubv10008744m.g, Carubv10026125m.g, Carubv10007255m.g, Carubv10005907m.g, Carubv10005632m.g, Carubv10021036m.g, Carubv10018394m.g, Carubv10013958m.g, Carubv10013425m.g, Carubv10022229m.g, Carubv10005164m.g, Carubv10009542m.g, Carubv10024812m.g, Carubv10001771m.g, Carubv10008658m.g, Carubv10001995m.g,
Carubv10019530m.g, Carubv10024319m.g, Carubv10024537m.g, Carubv10013819m.g, Carubv10004733m.g, Carubv10023202m.g, Carubv10012994m.g, Carubv10007875m.g, Carubv10027001m.g, Carubv10024339m.g, Carubv10014017m.g, Carubv10003432m.g, Carubv10023496m.g, Carubv10026496m.g, Carubv10009002m.g, Carubv10009658m.g, Carubv10021795m.g, Carubv10028235m.g, Carubv10026414m.g, Carubv10023913m.g, Carubv10025364m.g, Carubv10013650m.g, Carubv10010695m.g, Carubv10012417m.g, Carubv10013458m.g,
Carubv10025416m.g, Carubv10010769m.g, Carubv10027409m.g, Carubv10004806m.g, Carubv10014367m.g, Carubv10010996m.g, Carubv10002569m.g, Carubv10027884m.g, Carubv10009566m.g, Carubv10010640m.g, Carubv10009423m.g, Carubv10009029m.g, Carubv10007167m.g, Carubv10020605m.g, Carubv10019125m.g, Carubv10000678m.g, Carubv10013431m.g, Carubv10020016m.g, Carubv10009856m.g, Carubv10010195m.g, Carubv10005444m.g, Carubv10021952m.g, Carubv10017072m.g, Carubv10014455m.g, Carubv10017248m.g,
Carubv10020086m.g, Carubv10007046m.g, Carubv10004045m.g, Carubv10018524m.g, Carubv10023174m.g, Carubv10000906m.g, Carubv10003017m.g, Carubv10019385m.g, Carubv10017058m.g, Carubv10009791m.g, Carubv10018726m.g, Carubv10010676m.g, Carubv10013996m.g, Carubv10009055m.g, Carubv10006579m.g, Carubv10020632m.g, Carubv10000278m.g, Carubv10017167m.g, Carubv10001975m.g, Carubv10024419m.g, Carubv10014167m.g, Carubv10025245m.g, Carubv10012409m.g, Carubv10026470m.g, Carubv10008622m.g,
Carubv10005606m.g, Carubv10002990m.g, Carubv10028544m.g, Carubv10022848m.g, Carubv10009575m.g, Carubv10022037m.g, Carubv10026892m.g, Carubv10003989m.g, Carubv10007241m.g, Carubv10023244m.g, Carubv10026568m.g, Carubv10020303m.g, Carubv10025075m.g, Carubv10004244m.g, Carubv10019669m.g, Carubv10013172m.g, Carubv10013506m.g, Carubv10014576m.g, Carubv10025350m.g, Carubv10017944m.g, Carubv10026643m.g, Carubv10023792m.g, Carubv10022995m.g, Carubv10013549m.g, Carubv10000861m.g,
Carubv10003169m.g, Carubv10012274m.g, Carubv10016430m.g, Carubv10019242m.g, Carubv10025887m.g, Carubv10018397m.g, Carubv10002381m.g, Carubv10025957m.g, Carubv10002741m.g, Carubv10022508m.g, Carubv10019754m.g, Carubv10014428m.g, Carubv10016497m.g, Carubv10020520m.g, Carubv10010206m.g, Carubv10010748m.g, Carubv10009534m.g, Carubv10007418m.g, Carubv10001963m.g, Carubv10015930m.g, Carubv10027014m.g, Carubv10023671m.g, Carubv10024240m.g, Carubv10003908m.g, Carubv10027827m.g,
Carubv10020067m.g, Carubv10014902m.g, Carubv10023281m.g, Carubv10026098m.g, Carubv10009224m.g, Carubv10019864m.g, Carubv10018943m.g, Carubv10019296m.g, Carubv10014725m.g, Carubv10019330m.g, Carubv10001895m.g, Carubv10013891m.g, Carubv10008215m.g, Carubv10027219m.g, Carubv10010385m.g, Carubv10018171m.g, Carubv10026954m.g, Carubv10023518m.g, Carubv10018624m.g, Carubv10021044m.g, Carubv10020889m.g, Carubv10006293m.g, Carubv10025444m.g, Carubv10001277m.g, Carubv10020162m.g,
Carubv10014950m.g, Carubv10010613m.g, Carubv10007041m.g, Carubv10004586m.g, Carubv10001365m.g, Carubv10000867m.g, Carubv10020705m.g, Carubv10015957m.g, Carubv10006925m.g, Carubv10017599m.g, Carubv10005958m.g, Carubv10020962m.g, Carubv10024591m.g, Carubv10002711m.g, Carubv10011842m.g, Carubv10009288m.g, Carubv10014279m.g, Carubv10023473m.g, Carubv10007079m.g, Carubv10027586m.g, Carubv10007139m.g, Carubv10007404m.g, Carubv10019429m.g, Carubv10008360m.g, Carubv10000565m.g,
Carubv10020046m.g, Carubv10006056m.g, Carubv10012348m.g, Carubv10026231m.g, Carubv10017708m.g, Carubv10002867m.g, Carubv10001046m.g, Carubv10015777m.g, Carubv10019021m.g, Carubv10026159m.g, Carubv10028155m.g, Carubv10005012m.g, Carubv10012709m.g, Carubv10022905m.g, Carubv10012352m.g, Carubv10002030m.g, Carubv10009035m.g, Carubv10014846m.g, Carubv10015916m.g, Carubv10013691m.g, Carubv10027267m.g, Carubv10011656m.g, Carubv10019344m.g, Carubv10026431m.g, Carubv10011052m.g,
Carubv10010140m.g, Carubv10024369m.g, Carubv10026261m.g, Carubv10016747m.g, Carubv10009129m.g, Carubv10025186m.g, Carubv10001828m.g, Carubv10026467m.g, Carubv10005783m.g, Carubv10026837m.g, Carubv10008324m.g, Carubv10003279m.g, Carubv10022354m.g, Carubv10017462m.g, Carubv10017774m.g, Carubv10012154m.g, Carubv10026376m.g, Carubv10007655m.g, Carubv10003980m.g, Carubv10015082m.g, Carubv10013222m.g, Carubv10015560m.g, Carubv10009258m.g, Carubv10009776m.g, Carubv10010490m.g,
Carubv10014982m.g, Carubv10027583m.g, Carubv10009250m.g, Carubv10024643m.g, Carubv10004257m.g, Carubv10019814m.g, Carubv10010740m.g, Carubv10001250m.g, Carubv10023865m.g, Carubv10016877m.g, Carubv10017756m.g, Carubv10008463m.g, Carubv10000048m.g, Carubv10008542m.g, Carubv10028524m.g, Carubv10025914m.g, Carubv10011569m.g, Carubv10020412m.g, Carubv10009647m.g, Carubv10025281m.g, Carubv10010715m.g, Carubv10020685m.g, Carubv10011065m.g, Carubv10016388m.g, Carubv10027339m.g,
Carubv10000986m.g, Carubv10001173m.g, Carubv10014346m.g, Carubv10020943m.g, Carubv10018128m.g, Carubv10003872m.g, Carubv10004328m.g, Carubv10016735m.g, Carubv10015316m.g, Carubv10002723m.g, Carubv10025145m.g, Carubv10013412m.g, Carubv10023877m.g, Carubv10023254m.g, Carubv10004273m.g, Carubv10027578m.g, Carubv10006915m.g, Carubv10028332m.g, Carubv10022816m.g, Carubv10017832m.g, Carubv10024275m.g, Carubv10020983m.g, Carubv10024367m.g, Carubv10004636m.g, Carubv10019213m.g,
Carubv10009096m.g, Carubv10010562m.g, Carubv10022826m.g, Carubv10011050m.g, Carubv10015929m.g, Carubv10008958m.g, Carubv10009398m.g, Carubv10025262m.g, Carubv10019858m.g, Carubv10017517m.g, Carubv10006035m.g, Carubv10026722m.g, Carubv10013635m.g, Carubv10017563m.g, Carubv10025758m.g, Carubv10003042m.g, Carubv10010773m.g, Carubv10013686m.g, Carubv10025917m.g, Carubv10022886m.g, Carubv10004734m.g, Carubv10028326m.g, Carubv10009239m.g, Carubv10010122m.g, Carubv10014351m.g,
Carubv10008627m.g, Carubv10018181m.g, Carubv10007348m.g, Carubv10001954m.g, Carubv10018346m.g, Carubv10022864m.g, Carubv10007191m.g, Carubv10011958m.g, Carubv10009087m.g, Carubv10019557m.g, Carubv10000413m.g, Carubv10006871m.g, Carubv10018689m.g, Carubv10000329m.g, Carubv10010162m.g, Carubv10015330m.g, Carubv10000705m.g, Carubv10027475m.g, Carubv10016389m.g, Carubv10017276m.g, Carubv10004518m.g, Carubv10027228m.g, Carubv10005707m.g, Carubv10006266m.g, Carubv10020054m.g,
Carubv10028041m.g, Carubv10028608m.g, Carubv10008227m.g, Carubv10006314m.g, Carubv10016485m.g, Carubv10021846m.g, Carubv10001676m.g, Carubv10005240m.g, Carubv10024482m.g, Carubv10025568m.g, Carubv10014577m.g, Carubv10011619m.g, Carubv10013722m.g, Carubv10000604m.g, Carubv10024100m.g, Carubv10002301m.g, Carubv10025487m.g, Carubv10014365m.g, Carubv10011561m.g, Carubv10002285m.g, Carubv10000415m.g, Carubv10027946m.g, Carubv10004547m.g, Carubv10008674m.g, Carubv10018459m.g,
Carubv10019280m.g, Carubv10001449m.g, Carubv10018744m.g, Carubv10013484m.g, Carubv10005013m.g, Carubv10008567m.g, Carubv10026498m.g, Carubv10012584m.g, Carubv10010373m.g, Carubv10008530m.g, Carubv10000090m.g, Carubv10014482m.g, Carubv10027213m.g, Carubv10012220m.g, Carubv10012197m.g, Carubv10005722m.g, Carubv10026939m.g, Carubv10003028m.g, Carubv10018963m.g, Carubv10021799m.g, Carubv10017554m.g, Carubv10025047m.g, Carubv10028356m.g, Carubv10022209m.g, Carubv10006558m.g,
Carubv10008207m.g, Carubv10013680m.g, Carubv10025192m.g, Carubv10018368m.g, Carubv10006434m.g, Carubv10009263m.g, Carubv10008433m.g, Carubv10026313m.g, Carubv10017912m.g, Carubv10005011m.g, Carubv10017159m.g, Carubv10007803m.g, Carubv10021033m.g, Carubv10013727m.g, Carubv10015573m.g, Carubv10027534m.g, Carubv10018238m.g, Carubv10006394m.g, Carubv10012722m.g, Carubv10016768m.g, Carubv10026074m.g, Carubv10020769m.g, Carubv10007759m.g, Carubv10003785m.g, Carubv10025539m.g,
Carubv10019272m.g, Carubv10027347m.g, Carubv10005626m.g, Carubv10013873m.g, Carubv10026361m.g, Carubv10014951m.g, Carubv10000761m.g, Carubv10025114m.g, Carubv10016934m.g, Carubv10013531m.g, Carubv10009111m.g, Carubv10015513m.g, Carubv10008806m.g, Carubv10025252m.g, Carubv10022126m.g, Carubv10022938m.g, Carubv10020762m.g, Carubv10000544m.g, Carubv10003567m.g, Carubv10026797m.g, Carubv10006546m.g, Carubv10018331m.g, Carubv10014416m.g, Carubv10017759m.g, Carubv10009364m.g,
Carubv10011237m.g, Carubv10008628m.g, Carubv10010150m.g, Carubv10024552m.g, Carubv10008500m.g, Carubv10022266m.g, Carubv10005071m.g, Carubv10009947m.g, Carubv10028645m.g, Carubv10021269m.g, Carubv10008307m.g, Carubv10024451m.g, Carubv10015675m.g, Carubv10005957m.g, Carubv10021401m.g, Carubv10001723m.g, Carubv10007909m.g, Carubv10016130m.g, Carubv10015594m.g, Carubv10020725m.g, Carubv10008847m.g, Carubv10007075m.g, Carubv10012764m.g, Carubv10023268m.g, Carubv10006841m.g,
Carubv10026741m.g, Carubv10019987m.g, Carubv10026792m.g, Carubv10015493m.g, Carubv10012088m.g, Carubv10000597m.g, Carubv10007282m.g, Carubv10005195m.g, Carubv10021200m.g, Carubv10010729m.g, Carubv10006421m.g, Carubv10020257m.g, Carubv10009139m.g, Carubv10006242m.g, Carubv10015471m.g, Carubv10011641m.g, Carubv10011207m.g, Carubv10012580m.g, Carubv10019312m.g, Carubv10010011m.g, Carubv10019139m.g, Carubv10020208m.g, Carubv10017657m.g, Carubv10004829m.g, Carubv10021929m.g,
Carubv10009334m.g, Carubv10004471m.g, Carubv10004375m.g, Carubv10028289m.g, Carubv10026466m.g, Carubv10017372m.g, Carubv10024493m.g, Carubv10027377m.g, Carubv10023134m.g, Carubv10018447m.g, Carubv10017741m.g, Carubv10014063m.g, Carubv10016970m.g, Carubv10021145m.g, Carubv10022503m.g, Carubv10010116m.g, Carubv10025432m.g, Carubv10023081m.g, Carubv10027428m.g, Carubv10023149m.g, Carubv10021181m.g, Carubv10018940m.g, Carubv10013451m.g, Carubv10009672m.g, Carubv10023056m.g,
Carubv10022579m.g, Carubv10016184m.g, Carubv10013078m.g, Carubv10016713m.g, Carubv10022648m.g, Carubv10026178m.g, Carubv10026135m.g, Carubv10018462m.g, Carubv10027205m.g, Carubv10027324m.g, Carubv10009806m.g, Carubv10004538m.g, Carubv10016645m.g, Carubv10009235m.g, Carubv10019971m.g, Carubv10017718m.g, Carubv10026291m.g, Carubv10012574m.g, Carubv10023891m.g, Carubv10017945m.g, Carubv10013998m.g, Carubv10013014m.g, Carubv10023758m.g, Carubv10007331m.g, Carubv10012954m.g,
Carubv10004366m.g, Carubv10026671m.g, Carubv10007989m.g, Carubv10022553m.g, Carubv10016648m.g, Carubv10024416m.g, Carubv10009695m.g, Carubv10013048m.g, Carubv10013043m.g, Carubv10010569m.g, Carubv10004085m.g, Carubv10004472m.g, Carubv10027092m.g, Carubv10027776m.g, Carubv10016361m.g, Carubv10026093m.g, Carubv10024582m.g, Carubv10001775m.g, Carubv10016654m.g, Carubv10005401m.g, Carubv10023855m.g, Carubv10018997m.g, Carubv10024299m.g, Carubv10021891m.g, Carubv10023582m.g,
Carubv10021367m.g, Carubv10000130m.g, Carubv10016480m.g, Carubv10001687m.g, Carubv10008619m.g, Carubv10026730m.g, Carubv10002743m.g, Carubv10013693m.g, Carubv10007065m.g, Carubv10020212m.g, Carubv10027328m.g, Carubv10026773m.g, Carubv10023887m.g, Carubv10000727m.g, Carubv10002201m.g, Carubv10019586m.g, Carubv10008199m.g, Carubv10017519m.g, Carubv10018038m.g, Carubv10000338m.g, Carubv10010094m.g, Carubv10016148m.g, Carubv10016479m.g, Carubv10022828m.g, Carubv10011483m.g,
Carubv10020740m.g, Carubv10009518m.g, Carubv10018840m.g, Carubv10012810m.g, Carubv10000221m.g, Carubv10024875m.g, Carubv10001170m.g, Carubv10013621m.g, Carubv10022685m.g, Carubv10004087m.g, Carubv10025982m.g, Carubv10017006m.g, Carubv10000174m.g, Carubv10007330m.g, Carubv10000322m.g, Carubv10019582m.g, Carubv10017637m.g, Carubv10015862m.g, Carubv10005126m.g, Carubv10017379m.g, Carubv10010808m.g, Carubv10027708m.g, Carubv10020220m.g, Carubv10007565m.g, Carubv10003375m.g,
Carubv10003404m.g, Carubv10016874m.g, Carubv10020527m.g, Carubv10012405m.g, Carubv10026586m.g, Carubv10025811m.g, Carubv10019753m.g, Carubv10021807m.g, Carubv10027272m.g, Carubv10019133m.g, Carubv10000116m.g, Carubv10017555m.g, Carubv10026254m.g, Carubv10022667m.g, Carubv10026940m.g, Carubv10027407m.g, Carubv10025317m.g, Carubv10008979m.g, Carubv10006543m.g, Carubv10003069m.g, Carubv10000493m.g, Carubv10022586m.g, Carubv10023094m.g, Carubv10017435m.g, Carubv10012026m.g,
Carubv10000729m.g, Carubv10026304m.g, Carubv10011543m.g, Carubv10002857m.g, Carubv10004129m.g, Carubv10009401m.g, Carubv10016495m.g, Carubv10014835m.g, Carubv10012391m.g, Carubv10002274m.g, Carubv10008624m.g, Carubv10020185m.g, Carubv10004948m.g, Carubv10010095m.g, Carubv10009799m.g, Carubv10022387m.g, Carubv10006211m.g, Carubv10005329m.g, Carubv10026800m.g, Carubv10009033m.g, Carubv10001456m.g, Carubv10012970m.g, Carubv10002227m.g, Carubv10026558m.g, Carubv10001292m.g,
Carubv10024925m.g, Carubv10024997m.g, Carubv10024484m.g, Carubv10004508m.g, Carubv10004047m.g, Carubv10004115m.g, Carubv10013956m.g, Carubv10012064m.g, Carubv10010050m.g, Carubv10013323m.g, Carubv10018099m.g, Carubv10008144m.g, Carubv10002721m.g, Carubv10016571m.g, Carubv10014314m.g, Carubv10001202m.g, Carubv10000149m.g, Carubv10013910m.g, Carubv10028263m.g, Carubv10016223m.g, Carubv10023568m.g, Carubv10001964m.g, Carubv10014331m.g, Carubv10021285m.g, Carubv10028424m.g,
Carubv10014225m.g, Carubv10019951m.g, Carubv10018446m.g, Carubv10019796m.g, Carubv10009718m.g, Carubv10021530m.g, Carubv10018619m.g, Carubv10024787m.g, Carubv10013416m.g, Carubv10004930m.g, Carubv10017695m.g, Carubv10012080m.g, Carubv10026134m.g, Carubv10000802m.g, Carubv10014131m.g, Carubv10005909m.g, Carubv10018216m.g, Carubv10002028m.g, Carubv10019879m.g, Carubv10016307m.g, Carubv10015687m.g, Carubv10024267m.g, Carubv10018766m.g, Carubv10017112m.g, Carubv10022413m.g,
Carubv10001707m.g, Carubv10007358m.g, Carubv10006364m.g, Carubv10021211m.g, Carubv10027430m.g, Carubv10011748m.g, Carubv10023158m.g, Carubv10012365m.g, Carubv10021511m.g, Carubv10017515m.g, Carubv10010816m.g, Carubv10012485m.g, Carubv10020580m.g, Carubv10022757m.g, Carubv10019744m.g, Carubv10000305m.g, Carubv10021673m.g, Carubv10019903m.g, Carubv10022352m.g, Carubv10021493m.g, Carubv10013888m.g, Carubv10010179m.g, Carubv10000796m.g, Carubv10027981m.g, Carubv10013261m.g,
Carubv10024627m.g, Carubv10002472m.g, Carubv10016826m.g, Carubv10000058m.g, Carubv10025898m.g, Carubv10008810m.g, Carubv10016066m.g, Carubv10011307m.g, Carubv10017816m.g, Carubv10015600m.g, Carubv10016776m.g, Carubv10000817m.g, Carubv10004509m.g, Carubv10001157m.g, Carubv10012596m.g, Carubv10014430m.g, Carubv10010393m.g, Carubv10026243m.g, Carubv10022393m.g, Carubv10020694m.g, Carubv10028407m.g, Carubv10028473m.g, Carubv10008636m.g, Carubv10002081m.g, Carubv10001930m.g,
Carubv10016126m.g, Carubv10009938m.g, Carubv10018283m.g, Carubv10001420m.g, Carubv10003479m.g, Carubv10000785m.g, Carubv10026311m.g, Carubv10024498m.g, Carubv10014024m.g, Carubv10023474m.g, Carubv10004330m.g, Carubv10013641m.g, Carubv10004836m.g, Carubv10013822m.g, Carubv10018262m.g, Carubv10013321m.g, Carubv10024828m.g, Carubv10001353m.g, Carubv10007135m.g, Carubv10010932m.g, Carubv10004605m.g, Carubv10004092m.g, Carubv10024832m.g, Carubv10012448m.g, Carubv10007577m.g,
Carubv10012720m.g, Carubv10000029m.g, Carubv10021864m.g, Carubv10024040m.g, Carubv10027736m.g, Carubv10025913m.g, Carubv10007687m.g, Carubv10006902m.g, Carubv10024209m.g, Carubv10022673m.g, Carubv10007641m.g, Carubv10003966m.g, Carubv10001986m.g, Carubv10000617m.g, Carubv10003518m.g, Carubv10022668m.g, Carubv10003545m.g, Carubv10001246m.g, Carubv10012641m.g, Carubv10018367m.g, Carubv10003740m.g, Carubv10027107m.g, Carubv10027159m.g, Carubv10025614m.g, Carubv10022945m.g,
Carubv10002355m.g, Carubv10019343m.g, Carubv10002632m.g, Carubv10024146m.g, Carubv10015680m.g, Carubv10007533m.g, Carubv10004003m.g, Carubv10011004m.g, Carubv10017414m.g, Carubv10010412m.g, Carubv10002427m.g, Carubv10027369m.g, Carubv10019742m.g, Carubv10011780m.g, Carubv10011452m.g, Carubv10023949m.g, Carubv10003692m.g, Carubv10026974m.g, Carubv10000289m.g, Carubv10015880m.g, Carubv10020184m.g, Carubv10011928m.g, Carubv10020074m.g, Carubv10005497m.g, Carubv10023598m.g,
Carubv10028688m.g, Carubv10026441m.g, Carubv10006517m.g, Carubv10024734m.g, Carubv10004886m.g, Carubv10007521m.g, Carubv10004160m.g, Carubv10008277m.g, Carubv10018432m.g, Carubv10026055m.g, Carubv10028086m.g, Carubv10012425m.g, Carubv10020424m.g, Carubv10002151m.g, Carubv10003611m.g, Carubv10003761m.g, Carubv10011625m.g
